# Inositol phosphate metabolism - Blastochloris viridis
KEGG pathway bvr00562
Organism: Blastochloris viridis (Prokaryotes > Bacteria > Alphaproteobacteria > Blastochloris)
Derived from the reference map by orthology, which does not show that the pathway is active here.
Class: Metabolism > Carbohydrate metabolism

Reactions:
* 1D-myo-Inositol 3-phosphate => myo-Inositol. 1D-myo-Inositol 3-phosphate + H2O <=> myo-Inositol + Orthophosphate (R01187, EC 3.1.3.25). Catalysed by myo-inositol-1(or 4)-monophosphatase: BVIR_233, BVIR_749.
* Inositol 1-phosphate => myo-Inositol. Inositol 1-phosphate + H2O <=> myo-Inositol + Orthophosphate (R01185, EC 3.1.3.25). Catalysed by myo-inositol-1(or 4)-monophosphatase: BVIR_233, BVIR_749.
* 3-Oxopropanoate => Acetyl-CoA. 3-Oxopropanoate + CoA + NAD+ <=> Acetyl-CoA + CO2 + NADH + H+ (R00705, EC 1.2.1.18, 1.2.1.27). Catalysed by malonate-semialdehyde dehydrogenase (acetylating) / methylmalonate-semialdehyde dehydrogenase: BVIR_837.
* 3-Oxopropanoate => Acetyl-CoA. 3-Oxopropanoate + CoA + NADP+ <=> Acetyl-CoA + CO2 + NADPH + H+ (R00706, EC 1.2.1.18). Catalysed by malonate-semialdehyde dehydrogenase (acetylating) / methylmalonate-semialdehyde dehydrogenase: BVIR_837.
* Glycerone phosphate => D-Glyceraldehyde 3-phosphate. D-Glyceraldehyde 3-phosphate <=> Glycerone phosphate (R01015, EC 5.3.1.1). Catalysed by triosephosphate isomerase (TIM): BVIR_1605.
* myo-Inositol 4-phosphate => myo-Inositol. myo-Inositol 4-phosphate + H2O <=> myo-Inositol + Orthophosphate (R01186, EC 3.1.3.25). Catalysed by myo-inositol-1(or 4)-monophosphatase: BVIR_233, BVIR_749.
